RNA biosynthesis > RNA polymerase II-dependent transcription > transcription initiation > SNAP snRNA transcription factor complex > component SNAPC4
Calamus simplicifolius, MapMan bin assignment (PLAZA 5.0)

Identifier: 15.3.3.7.3
Parent bin: RNA biosynthesis > RNA polymerase II-dependent transcription > transcription initiation > SNAP snRNA transcription factor complex

Genes assigned to this bin (1):
- CALSI_Maker00040571
